One subsystem of Gut microbiome atlas model msp_1814, a genome-scale metabolic model of unclassified Parabacteroides (metagenomic species pangenome msp_1814): 18 reactions.
The model file names no subsystems; reactions are grouped by the subsystem or pathway that their identifiers have in BiGG, VMH, KEGG or MetaCyc, so a group may be only a fragment of its pathway.

reaction | equation | compartment | EC | gene rule | PMID
L-Serine hydro-lyase (adding indoleglycerol-phosphate) | L-Serine + indol => H2O + L-Tryptophan | cytosol | 4.2.1.20 | - | -
L-Arogenate hydro-lyase (decarboxylating) | H+ + Pretyrosine => H2O + CO2 + L-Phenylalanine | cytosol | 4.2.1.51, 4.2.1.91 | - | -
Phosphoenolpyruvate:D-erythrose-4-phosphate | H2O + Phosphoenolpyruvate + D-Erythrose4-phosphate => Phosphate + H+ + DAHP | cytosol | 2.5.1.54, 4.1.2.15 | - | -
2-Dehydro-3-deoxy-D-arabino-heptonate 7-phosphate phosphate-lyase | DAHP => Phosphate + H+ + 5-Dehydroquinate | cytosol | 4.2.3.4, 4.6.1.3 | - | -
3-Dehydroquinate hydro-lyase | 5-Dehydroquinate => H2O + 3-Dehydroshikimate | cytosol | 4.2.1.10 | - | -
Shikimate:NADP+ 5-oxidoreductase | NADP + Shikimate <=> NADPH + H+ + 3-Dehydroshikimate | cytosol | 1.1.1.25, 1.1.1.282 | - | -
(1S,2R)-1-C-(indol-3-yl)glycerol 3-phosphate | Glyceraldehyde3-phosphate + indol => Indoleglycerol phosphate | cytosol | 4.1.2.8, 4.2.1.20 | - | -
ATP:shikimate 3-phosphotransferase | ATP + Shikimate => ADP + 3-phosphoshikimate | cytosol | 2.7.1.71 | - | -
Phosphoenolpyruvate:3-phosphoshikimate | Phosphoenolpyruvate + 3-phosphoshikimate <=> Phosphate + H+ + 5-O--1-Carboxyvinyl-3-phosphoshikimate | cytosol | 2.5.1.19 | - | -
5-O-(1-Carboxyvinyl)-3-phosphoshikimate phosphate-lyase | 5-O--1-Carboxyvinyl-3-phosphoshikimate => Phosphate + H+ + Chorismate | cytosol | 4.2.3.5 | - | -
Chorismate pyruvate-lyase (amino-accepting) | NH3 + Chorismate => H2O + Pyruvate + H+ + Anthranilate | cytosol | 4.1.3.27 | - | -
N-(5-Phospho-D-ribosyl)anthranilate:pyrophosphate | Anthranilate + PRPP => PPi + N-5-phosphoribosyl-anthranilate | cytosol | 2.4.2.18 | - | -
N-(5-Phospho-beta-D-ribosyl)anthranilate ketol-isomerase | N-5-phosphoribosyl-anthranilate <=> 1-(2-carboxyphenylamino)-1-deoxyribulose 5-phosphate | cytosol | 5.3.1.24 | - | -
1-(2-Carboxyphenylamino)-1-deoxy-D-ribulose-5-phosphate | H+ + 1-(2-carboxyphenylamino)-1-deoxyribulose 5-phosphate => H2O + CO2 + Indoleglycerol phosphate | cytosol | 4.1.1.48 | - | -
Chorismate pyruvate-lyase (amino-accepting) | L-Glutamine + Chorismate => Pyruvate + L-Glutamate + H+ + Anthranilate | cytosol | 4.1.3.27 | - | -
Chorismate pyruvatemutase | Chorismate => Prephenate | cytosol | 5.4.99.5 | - | -
Prephenate hydro-lyase (decarboxylating) | H+ + Prephenate => H2O + CO2 + Phenylpyruvate | cytosol | 4.2.1.51, 4.2.1.91 | - | -
Prephenate:NAD+ oxidoreductase(decarboxylating) | NAD + Prephenate => NADH + CO2 + p-hydroxyphenylpyruvate | cytosol | 1.3.1.12, 1.3.1.43, 1.3.1.52 | - | -

Subsystem: Phenylalanine, tyrosine and tryptophan biosynthesis